superpathway of L-asparagine biosynthesis

Organism: Setaria italica
Source: SetariaCyc table of 20230103 (computationally predicted pathway/genome database)
The source copy stores no step order; order and directions below are inferred from shared metabolites.

Identifier: PWY0-1325
Pathway class: L-asparagine Biosynthesis
Sub-pathways: L-asparagine biosynthesis II; L-asparagine biosynthesis I
Evidence in the reference record: computational

Summary (from the reference record of this pathway):
L-asparagine is synthesized in Escherichia coli from L-aspartate by either of two reactions, utilizing either L-glutamine or ammonia as the amino group donor. Both reactions are ATP driven and yield AMP and pyrophosphate.

The first reaction is catalyzed only by asparagine synthetase B, while the second reaction is catalyzed by both asparagine synthetase A and asparagine synthetase B,

Null mutations in both encoding genes, asnA and asnB, result in asparagine auxotrophy, as does a null mutation only in asnB under conditions of ammonia-limited growth. A null mutation only in asnA has no observable phenotype.

The only known role of asparagine in the metabolism of Escherichia coli is as a constituent of protein.

Review: Reitzer, L. (2004) "Biosynthesis of Glutamate, Aspartate, Asparagine, L-Alanine, and D-Alanine." EcoSal 3.6.1.3 [ECOSAL].

Reactions in order:
[L-asparagine biosynthesis II]
1. ATP + L-aspartate + ammonium => diphosphate + AMP + L-asparagine + H+ (EC 6.3.1.1; ASNSYNA-RXN)
   enzyme: asparagine synthetase, encoded by Seita.9G440900, Seita.9G423200, Seita.3G244300, Seita.3G324700
[L-asparagine biosynthesis I]
2. ATP + L-aspartate + L-glutamine + H2O => AMP + diphosphate + L-asparagine + L-glutamate + H+ (EC 6.3.5.4; ASNSYNB-RXN)
   enzyme: L-aspartate:L-glutamine amido-ligase (AMP-forming), encoded by Seita.3G324700, Seita.3G244300, Seita.9G423200, Seita.9G440900

Genes (4): Seita.9G440900, Seita.9G423200, Seita.3G244300, Seita.3G324700
